Organism: Oryza sativa Kitaake
Source: MapMan bin assignment (PLAZA 5.0)

Genes assigned to this bin (1):
- OsKitaake01g200800

MapMan bin: Cell cycle organisation > DNA replication > preinitiation > MCM replicative DNA helicase complex > component MCM4
Identifier: 13.2.1.2.3
Parent bin: Cell cycle organisation > DNA replication > preinitiation > MCM replicative DNA helicase complex
